Organism: endosymbiont of Galathealinum brachiosum. Proteins placed by automatic annotation (unreviewed entries).

Member: aconitate hydratase (EC 4.2.1.3); 2-methylisocitrate dehydratase (EC 4.2.1.99). Genes: acnB (DIZ80_01395, A0A370DL38)
  citrate = D-threo-isocitrate [RHEA:10336]
  (2S,3R)-3-hydroxybutane-1,2,3-tricarboxylate = 2-methyl-cis-aconitate + H2O [RHEA:17941]

Pathway: propanoate degradation (organic acid metabolism) in endosymbiont of Galathealinum brachiosum.
